Organism: Jannaschia rubra. Proteins placed by automatic annotation (unreviewed entries).

Sub-pathway: N(2)-acetyl-L-ornithine from L-glutamate
Step 1 of 4: amino-acid N-acetyltransferase (EC 2.3.1.1); glutamate N-acetyltransferase (EC 2.3.1.35). Genes: argJ (JAN5088_01397, A0A0M6XNA4)
  L-glutamate + acetyl-CoA = N-acetyl-L-glutamate + CoA + H(+) [RHEA:24292]
  N(2)-acetyl-L-ornithine + L-glutamate = N-acetyl-L-glutamate + L-ornithine [RHEA:15349]
Step 2 of 4: acetylglutamate kinase (EC 2.7.2.8). Genes: argB (JAN5088_02675, A0A0M6XRY1)
  N-acetyl-L-glutamate + ATP = N-acetyl-L-glutamyl 5-phosphate + ADP [RHEA:14629]
Step 3 of 4: N-acetyl-gamma-glutamyl-phosphate reductase (EC 1.2.1.38). Genes: argC (JAN5088_01686, A0A0M6XQF7)
  N-acetyl-L-glutamate 5-semialdehyde + phosphate + NADP(+) = N-acetyl-L-glutamyl 5-phosphate + NADPH + H(+) [RHEA:21588]
Step 4 of 4: acetylornithine transaminase (EC 2.6.1.11). Genes: aruC (JAN5088_02580, A0A0M6XV23)
  N(2)-acetyl-L-ornithine + 2-oxoglutarate = N-acetyl-L-glutamate 5-semialdehyde + L-glutamate [RHEA:18049]

Sub-pathway: carbamoyl phosphate from bicarbonate
Step 1 of 1: carbamoyl-phosphate synthase (glutamine-hydrolyzing) (EC 6.3.5.5). Genes: carA (JAN5088_01127, A0A0M6XNW1)
  hydrogencarbonate + L-glutamine + 2 ATP + H2O = carbamoyl phosphate + L-glutamate + 2 ADP + phosphate + 2 H(+) [RHEA:18633]
  L-glutamine + H2O = L-glutamate + NH4(+) [RHEA:15889]
Step 1 of 1: carbamoyl-phosphate synthase (glutamine-hydrolyzing) (EC 6.3.5.5); carbamoyl-phosphate synthase (ammonia) (EC 6.3.4.16). Genes: carB (JAN5088_00898, A0A0M6XPR6)
  hydrogencarbonate + L-glutamine + 2 ATP + H2O = carbamoyl phosphate + L-glutamate + 2 ADP + phosphate + 2 H(+) [RHEA:18633]
  hydrogencarbonate + NH4(+) + 2 ATP = carbamoyl phosphate + 2 ADP + phosphate + 2 H(+) [RHEA:18029]

Sub-pathway: L-arginine from L-ornithine and carbamoyl phosphate
Step 2 of 3: argininosuccinate synthase (EC 6.3.4.5). Genes: argG (JAN5088_01308, A0A0M6XPK1)
  L-citrulline + L-aspartate + ATP = 2-(N(omega)-L-arginino)succinate + AMP + diphosphate + H(+) [RHEA:10932]
Step 3 of 3: argininosuccinate lyase (EC 4.3.2.1). Genes: argH1 (JAN5088_02564, A0A0M6XSK7)
  2-(N(omega)-L-arginino)succinate = fumarate + L-arginine [RHEA:24020]

Pathway: L-arginine biosynthesis (amino-acid biosynthesis) in Jannaschia rubra.
